Hexose metabolism in Clostridium cellulovorans 743B

Class: Carbohydrate metabolism. Proteins placed by automatic annotation (unreviewed entries).

Member: aldose 1-epimerase (EC 5.1.3.3). Genes: Clocel_4087 (D9SM93), Clocel_2590 (D9SQU4), Clocel_1252 (D9SUV2)
  alpha-D-glucose = beta-D-glucose [RHEA:10264]
